Organism: Urocynchramus pylzowi. Proteins placed by automatic annotation (unreviewed entries).

Sub-pathway: L-glutamate 5-semialdehyde from L-glutamate
Step 2 of 2: glutamate-5-semialdehyde dehydrogenase (EC 1.2.1.41); glutamate 5-kinase (EC 2.7.2.11). Genes: Aldh18a1 (UROPYL_R09240, A0A7K5TCL7)
  L-glutamate 5-semialdehyde + phosphate + NADP(+) = L-glutamyl 5-phosphate + NADPH + H(+) [RHEA:19541]
  L-glutamate + ATP = L-glutamyl 5-phosphate + ADP [RHEA:14877]

Sub-pathway: L-glutamate 5-semialdehyde from L-ornithine
Step 1 of 1: ornithine aminotransferase (EC 2.6.1.13). Genes: Oat (UROPYL_R03548, A0A7K5SS31)
  a 2-oxocarboxylate + L-ornithine = L-glutamate 5-semialdehyde + an L-alpha-amino acid [RHEA:13877]
  L-ornithine + 2-oxoglutarate = L-glutamate 5-semialdehyde + L-glutamate [RHEA:25160]

Sub-pathway: L-proline from L-glutamate 5-semialdehyde
Step 1 of 1: pyrroline-5-carboxylate reductase (EC 1.5.1.2). Genes: Pycr3 (UROPYL_R02568, A0A7K5SUW2), Pycr2 (UROPYL_R06147, A0A7K5T3A1)
  L-proline + NAD(+) = (S)-1-pyrroline-5-carboxylate + NADH + 2 H(+) [RHEA:14105]
  L-proline + NADP(+) = (S)-1-pyrroline-5-carboxylate + NADPH + 2 H(+) [RHEA:14109]

Pathway: L-proline biosynthesis (amino-acid biosynthesis) in Urocynchramus pylzowi.
